A KEGG organism pathway
Organism: Billgrantia antri (Prokaryotes > Bacteria > other Gammaproteobacteria > Billgrantia)
Projected from a reference pathway through KEGG orthologs, so not all of it need apply to this organism.

Reactions:
- Penicillin => Penicilloic acid. Penicillin + H2O <=> Penicilloic acid (R06363, EC 3.5.2.6). Catalysed by beta-lactamase class A: HNO53_08850.

Other genes on the map:
- HNO53_01575: peptidase C45 acyl-coenzyme A--6-aminopenicillanic acid acyl-transferase [K19200]

The pathway described above: Penicillin and cephalosporin biosynthesis - Billgrantia antri
KEGG pathway hsv00311
Class: Metabolism > Biosynthesis of other secondary metabolites
